A KEGG organism pathway
Organism: Pyrobaculum sp. WP30 (Prokaryotes > Archaea > Thermoproteota > Pyrobaculum)
Projected from a reference pathway through KEGG orthologs, so not all of it need apply to this organism.

Reaction sequence 1 (genes listed for only part of it)
1. Acetyl-CoA <=> Acetoacetyl-CoA. 2 Acetyl-CoA <=> CoA + Acetoacetyl-CoA (R00238, EC 2.3.1.9). Catalysed by acetyl-CoA C-acetyltransferase: PYWP30_00325, PYWP30_01438, PYWP30_01932, PYWP30_01933.
2. Acetoacetyl-CoA + Acetyl-CoA => (S)-3-Hydroxy-3-methylglutaryl-CoA. (S)-3-Hydroxy-3-methylglutaryl-CoA + CoA <=> Acetyl-CoA + H2O + Acetoacetyl-CoA (R01978, EC 2.3.3.10). Catalysed by hydroxymethylglutaryl-CoA synthase: PYWP30_01436.
3. (S)-3-Hydroxy-3-methylglutaryl-CoA => (R)-Mevalonate. Reaction R02082 or R02081. No gene is listed for this step.
4. (R)-Mevalonate => (R)-5-Phosphomevalonate. ATP + (R)-Mevalonate <=> ADP + (R)-5-Phosphomevalonate (R02245, EC 2.7.1.36). Catalysed by mevalonate kinase: PYWP30_01745.
5. (R)-5-Phosphomevalonate => trans-Anhydromevalonate 5-phosphate. (R)-5-Phosphomevalonate <=> trans-Anhydromevalonate 5-phosphate + H2O (R12894, EC 4.2.1.182). Catalysed by phosphomecalonate degydratase small subunit: PYWP30_01480; phosphomecalonate degydratase large subunit: PYWP30_01479.
6. trans-Anhydromevalonate 5-phosphate => Isopentenyl phosphate. trans-Anhydromevalonate 5-phosphate <=> Isopentenyl phosphate + CO2 (R12895, EC 4.1.1.126). Catalysed by flavin prenyltransferase: PYWP30_00626; anhydromevalonate phosphate decarboxylase: PYWP30_01477.
7. From the product of step 3: (R)-Mevalonate => (R)-Mevalonate 3-phosphate. Reaction R10779. No gene is listed for this step.
8. (R)-Mevalonate 3-phosphate => (R)-Mevalonate 3,5-bisphosphate. Reaction R10780. No gene is listed for this step.
9. (R)-Mevalonate 3,5-bisphosphate => Isopentenyl phosphate. Reaction R10781. No gene is listed for this step.
10. Isopentenyl phosphate => Isopentenyl diphosphate. ATP + Isopentenyl phosphate <=> ADP + Isopentenyl diphosphate (R10093, EC 2.7.4.26). Catalysed by isopentenyl phosphate kinase: PYWP30_00187.
11. Isopentenyl diphosphate <=> Dimethylallyl diphosphate (R01123, EC 5.3.3.2). Catalysed by isopentenyl-diphosphate Delta-isomerase: PYWP30_00053.

Reaction sequence 2
1. Dimethylallyl diphosphate + Isopentenyl diphosphate => Geranyl diphosphate. Dimethylallyl diphosphate + Isopentenyl diphosphate <=> Diphosphate + Geranyl diphosphate (R01658, EC 2.5.1.1). Catalysed by geranylgeranyl diphosphate synthase, type I: PYWP30_00188.
2. Geranyl diphosphate + Isopentenyl diphosphate => trans,trans-Farnesyl diphosphate. Geranyl diphosphate + Isopentenyl diphosphate <=> Diphosphate + trans,trans-Farnesyl diphosphate (R02003, EC 2.5.1.10). Catalysed by geranylgeranyl diphosphate synthase, type I: PYWP30_00188.
3. trans,trans-Farnesyl diphosphate + Isopentenyl diphosphate => Geranylgeranyl diphosphate. trans,trans-Farnesyl diphosphate + Isopentenyl diphosphate <=> Diphosphate + Geranylgeranyl diphosphate (R02061, EC 2.5.1.29). Catalysed by geranylgeranyl diphosphate synthase, type I: PYWP30_00188.

Further reactions
* Geranylgeranyl diphosphate => tritrans,heptacis-Undecaprenyl diphosphate. Geranylgeranyl diphosphate + 7 Isopentenyl diphosphate <=> 7 Diphosphate + tritrans,heptacis-Undecaprenyl diphosphate (R09730, EC 2.5.1.89). Catalysed by tritrans,polycis-undecaprenyl-diphosphate synthase [geranylgeranyl-diphosphate specific]: PYWP30_01898.

Other genes on the map
* PYWP30_01439: 3-hydroxy-3-methylglutaryl-coenzyme

The pathway described above: Terpenoid backbone biosynthesis - Pyrobaculum sp. WP30
KEGG pathway pyw00900
Class: Metabolism > Metabolism of terpenoids and polyketides

Terpenoids, also known as isoprenoids, are a large class of natural products consisting of isoprene (C5) units. There are two biosynthetic pathways, the mevalonate pathway and the non-mevalonate pathway or the MEP/DOXP pathway, for the terpenoid building blocks: isopentenyl diphosphate (IPP) and dimethylallyl diphosphate (DMAPP). The action of prenyltransferases then generates higher-order building blocks: geranyl diphosphate (GPP), farsenyl diphosphate (FPP), and geranylgeranyl diphosphate (GGPP), which are the precursors of monoterpenoids (C10), sesquiterpenoids (C15), and diterpenoids (C20), respectively. Condensation of these building blocks gives rise to the precursors of sterols (C30) and carotenoids (C40). The MEP/DOXP pathway is absent in higher animals and fungi, but in green plants the MEP/DOXP and mevalonate pathways co-exist in separate cellular compartments. The MEP/DOXP pathway, operating in the plastids, is responsible for the formation of essential oil monoterpenes and linalyl acetate, some sesquiterpenes, diterpenes, and carotenoids and phytol. The mevalonate pathway, operating in the cytosol, gives rise to triterpenes, sterols, and most sesquiterpenes.

Modules complete in this genome
* C10-C20 isoprenoid biosynthesis, bacteria (M00364)
* C10-C20 isoprenoid biosynthesis, archaea (M00365)
* C5 isoprenoid biosynthesis, mevalonate pathway, archaea (M00849)
